Transport, Inner Membrane in Grimontia indica AK16 (part 2 of 2)
Subsystem of EMBL GEMs Grimontia indica AK16, a genome-scale metabolic model of Grimontia indica AK16. It holds 204 reactions and 141 genes.
The model file names no subsystems; reactions are grouped by the subsystem or pathway that their identifiers have in BiGG, VMH, KEGG or MetaCyc, so a group may be only a fragment of its pathway.

- H+ [periplasm] + L-Lactate [periplasm] ⇌ H+ [cytosol] + L-Lactate [cytosol]. L-lactate reversible transport via proton symport (periplasm), encoded by WP_002541818.1.
- 3 H+ [periplasm] + L-Malate [periplasm] → 3 H+ [cytosol] + L-Malate [cytosol]. Malate transport via proton symport (3 H) (periplasm), encoded by WP_002541983.1.
- Phosphoenolpyruvate [cytosol] + Maltose [periplasm] → Maltose 6'-phosphate [cytosol] + Pyruvate [cytosol]. Maltose transport via PEP:Pyr PTS (periplasm), encoded by (WP_002537934.1 and WP_002537936.1) or (WP_002537934.1 and WP_002537935.1 and WP_002537936.1 and WP_002539934.1).
- Methanol [periplasm] ⇌ Methanol [cytosol]. Methanol reversible transport via diffusion (periplasm), spontaneous (no gene).
- ATP [cytosol] + H2O [cytosol] + L-Methionine [periplasm] → ADP [cytosol] + H+ [cytosol] + L-Methionine [cytosol] + Phosphate [cytosol]. L-methionine transport via ABC system (periplasm), encoded by (WP_002541310.1 and WP_002541311.1) or (WP_002541309.1 and WP_002541310.1 and WP_002541311.1) or (WP_002539042.1 and WP_002539044.1 and WP_002539045.1 and WP_002539046.1).
- ATP [cytosol] + H2O [cytosol] + Methanesulfonate [periplasm] → ADP [cytosol] + H+ [cytosol] + Methanesulfonate [cytosol] + Phosphate [cytosol]. Methanesulfonate transport via ABC system (periplasm), no gene assigned.
- Nicotinate [periplasm] → Nicotinate [cytosol]. Nicotinic acid uptake (periplasm), no gene assigned.
- Potassium [cytosol] + Ammonium [periplasm] → Ammonium [cytosol] + Potassium [periplasm]. Ammonium transport out via K+ antiport (periplasm), encoded by WP_002540709.1.
- H2O [cytosol] + NMN [periplasm] → H+ [cytosol] + Nicotinamide [cytosol] + Alpha-D-Ribose 5-phosphate [cytosol]. NMN transport via NMN glycohydrolase (periplasm) (EC 3.2.2.14), no gene assigned.
- 2 H+ [periplasm] + Oxaloacetate [periplasm] → 2 H+ [cytosol] + Oxaloacetate [cytosol]. Oxaloacetate transport via proton symport 2 H  periplasm, encoded by WP_002538330.1.
- ATP [cytosol] + H2O [cytosol] + 1,2-didodecanoyl-sn-glycerol 3-phosphate [cytosol] → ADP [cytosol] + H+ [cytosol] + Phosphate [cytosol] + 1,2-didodecanoyl-sn-glycerol 3-phosphate [periplasm]. Phosphatidate transport via ABC system (n-C12:0, periplasm), encoded by WP_002538455.1 or WP_002540509.1.
- ATP [cytosol] + H2O [cytosol] + 1,2-ditetradecanoyl-sn-glycerol 3-phosphate [cytosol] → ADP [cytosol] + H+ [cytosol] + Phosphate [cytosol] + 1,2-ditetradecanoyl-sn-glycerol 3-phosphate [periplasm]. Phosphatidate transport via ABC system (n-C14:0, periplasm), encoded by WP_002538455.1 or WP_002540509.1.
- ATP [cytosol] + H2O [cytosol] + 1,2-ditetradec-7-enoyl-sn-glycerol 3-phosphate [cytosol] → ADP [cytosol] + H+ [cytosol] + Phosphate [cytosol] + 1,2-ditetradec-7-enoyl-sn-glycerol 3-phosphate [periplasm]. Phosphatidate transport via ABC system (n-C14:1, periplasm), encoded by WP_002538455.1 or WP_002540509.1.
- ATP [cytosol] + H2O [cytosol] + 1,2-dihexadecanoyl-sn-glycerol 3-phosphate [cytosol] → ADP [cytosol] + H+ [cytosol] + Phosphate [cytosol] + 1,2-dihexadecanoyl-sn-glycerol 3-phosphate [periplasm]. Phosphatidate transport via ABC system (n-C16:0, periplasm), encoded by WP_002538455.1 or WP_002540509.1.
- ATP [cytosol] + H2O [cytosol] + 1,2-dihexadec-9-enoyl-sn-glycerol 3-phosphate [cytosol] → ADP [cytosol] + H+ [cytosol] + Phosphate [cytosol] + 1,2-dihexadec-9-enoyl-sn-glycerol 3-phosphate [periplasm]. Phosphatidate transport via ABC system (n-C16:1, periplasm), encoded by WP_002538455.1 or WP_002540509.1.
- ATP [cytosol] + H2O [cytosol] + 1,2-dioctadecanoyl-sn-glycerol 3-phosphate [cytosol] → ADP [cytosol] + H+ [cytosol] + Phosphate [cytosol] + 1,2-dioctadecanoyl-sn-glycerol 3-phosphate [periplasm]. Phosphatidate transport via ABC system (n-C18:0, periplasm), encoded by WP_002538455.1 or WP_002540509.1.
- ATP [cytosol] + H2O [cytosol] + 1,2-dioctadec-11-enoyl-sn-glycerol 3-phosphate [cytosol] → ADP [cytosol] + H+ [cytosol] + Phosphate [cytosol] + 1,2-dioctadec-11-enoyl-sn-glycerol 3-phosphate [periplasm]. Phosphatidate transport via ABC system (n-C18:1, periplasm), encoded by WP_002538455.1 or WP_002540509.1.
- Sodium [periplasm] + Phenylacetic acid [periplasm] ⇌ Sodium [cytosol] + Phenylacetic acid [cytosol]. Phenylacetic acid transport via sodium symport MSF, no gene assigned.
- ATP [cytosol] + H2O [cytosol] + Phosphatidylethanolamine (didodecanoyl, n-C12:0) [cytosol] → ADP [cytosol] + H+ [cytosol] + Phosphate [cytosol] + Phosphatidylethanolamine (didodecanoyl, n-C12:0) [periplasm]. Phosphatidylethanolamine transport via ABC system (n-C12:0, periplasm), encoded by WP_002538455.1 or WP_002540509.1 or WP_002540951.1.
- ATP [cytosol] + H2O [cytosol] + Phosphatidylethanolamine (ditetradecanoyl, n-C14:0) [cytosol] → ADP [cytosol] + H+ [cytosol] + Phosphate [cytosol] + Phosphatidylethanolamine (ditetradecanoyl, n-C14:0) [periplasm]. Phosphatidylethanolamine transport via ABC system (n-C14:0, periplasm), encoded by WP_002538455.1 or WP_002540509.1.
- ATP [cytosol] + H2O [cytosol] + Phosphatidylethanolamine (ditetradec-7-enoyl, n-C14:1) [cytosol] → ADP [cytosol] + H+ [cytosol] + Phosphate [cytosol] + Phosphatidylethanolamine (ditetradec-7-enoyl, n-C14:1) [periplasm]. Phosphatidylethanolamine transport via ABC system (n-C14:1, periplasm), encoded by WP_002538455.1 or WP_002540509.1.
- ATP [cytosol] + H2O [cytosol] + Phosphatidylethanolamine (dihexadecanoyl, n-C16:0) [cytosol] → ADP [cytosol] + H+ [cytosol] + Phosphate [cytosol] + Phosphatidylethanolamine (dihexadecanoyl, n-C16:0) [periplasm]. Phosphatidylethanolamine transport via ABC system (n-C16:0, periplasm), encoded by WP_002538455.1 or WP_002540509.1 or WP_002540951.1.
- ATP [cytosol] + H2O [cytosol] + Phosphatidylethanolamine (dihexadec-9enoyl, n-C16:1) [cytosol] → ADP [cytosol] + H+ [cytosol] + Phosphate [cytosol] + Phosphatidylethanolamine (dihexadec-9enoyl, n-C16:1) [periplasm]. Phosphatidylethanolamine transport via ABC system (n-C16:1, periplasm), encoded by WP_002538455.1 or WP_002540509.1 or WP_002540951.1.
- ATP [cytosol] + H2O [cytosol] + Phosphatidylethanolamine (dioctadecanoyl, n-C18:0) [cytosol] → ADP [cytosol] + H+ [cytosol] + Phosphate [cytosol] + Phosphatidylethanolamine (dioctadecanoyl, n-C18:0) [periplasm]. Phosphatidylethanolamine transport via ABC system (n-C18:0, periplasm), encoded by WP_002538455.1 or WP_002540509.1 or WP_002540951.1.
- ATP [cytosol] + H2O [cytosol] + Phosphatidylethanolamine (dioctadec-11-enoyl, n-C18:1) [cytosol] → ADP [cytosol] + H+ [cytosol] + Phosphate [cytosol] + Phosphatidylethanolamine (dioctadec-11-enoyl, n-C18:1) [periplasm]. Phosphatidylethanolamine transport via ABC system (n-C18:1, periplasm), encoded by WP_002538455.1 or WP_002540509.1 or WP_002540951.1.
- ATP [cytosol] + H2O [cytosol] + Phosphatidylglycerol (didodecanoyl, n-C12:0) [cytosol] → ADP [cytosol] + H+ [cytosol] + Phosphate [cytosol] + Phosphatidylglycerol (didodecanoyl, n-C12:0) [periplasm]. Phosphatidylglycerol transport via ABC system (n-C12:0, periplasm), encoded by WP_002538455.1 or WP_002540509.1.
- ATP [cytosol] + H2O [cytosol] + Phosphatidylglycerol (ditetradecanoyl, n-C14:0) [cytosol] → ADP [cytosol] + H+ [cytosol] + Phosphate [cytosol] + Phosphatidylglycerol (ditetradecanoyl, n-C14:0) [periplasm]. Phosphatidylglycerol transport via ABC system (n-C14:0, periplasm), encoded by WP_002538455.1 or WP_002540509.1.
- ATP [cytosol] + H2O [cytosol] + Phosphatidylglycerol (ditetradec-7-enoyl, n-C14:1) [cytosol] → ADP [cytosol] + H+ [cytosol] + Phosphate [cytosol] + Phosphatidylglycerol (ditetradec-7-enoyl, n-C14:1) [periplasm]. Phosphatidylglycerol transport via ABC system (n-C14:1, periplasm), encoded by WP_002538455.1 or WP_002540509.1.
- ATP [cytosol] + H2O [cytosol] + Phosphatidylglycerol (dihexadecanoyl, n-C16:0) [cytosol] → ADP [cytosol] + H+ [cytosol] + Phosphate [cytosol] + Phosphatidylglycerol (dihexadecanoyl, n-C16:0) [periplasm]. Phosphatidylglycerol transport via ABC system (n-C16:0, periplasm), encoded by WP_002538455.1 or WP_002540509.1.
- ATP [cytosol] + H2O [cytosol] + Phosphatidylglycerol (dihexadec-9-enoyl, n-C16:1) [cytosol] → ADP [cytosol] + H+ [cytosol] + Phosphate [cytosol] + Phosphatidylglycerol (dihexadec-9-enoyl, n-C16:1) [periplasm]. Phosphatidylglycerol transport via ABC system (n-C16:1, periplasm), encoded by WP_002538455.1 or WP_002540509.1.
- ATP [cytosol] + H2O [cytosol] + Phosphatidylglycerol (dioctadecanoyl, n-C18:0) [cytosol] → ADP [cytosol] + H+ [cytosol] + Phosphate [cytosol] + Phosphatidylglycerol (dioctadecanoyl, n-C18:0) [periplasm]. Phosphatidylglycerol transport via ABC system (n-C18:0, periplasm), encoded by WP_002538455.1 or WP_002540509.1.
- ATP [cytosol] + H2O [cytosol] + Phosphatidylglycerol (dioctadec-11-enoyl, n-C18:1) [cytosol] → ADP [cytosol] + H+ [cytosol] + Phosphate [cytosol] + Phosphatidylglycerol (dioctadec-11-enoyl, n-C18:1) [periplasm]. Phosphatidylglycerol transport via ABC system (n-C18:1, periplasm), encoded by WP_002538455.1 or WP_002540509.1.
- ATP [cytosol] + H2O [cytosol] + Phosphatidylglycerophosphate (didodecanoyl, n-C12:0) [cytosol] → ADP [cytosol] + H+ [cytosol] + Phosphate [cytosol] + Phosphatidylglycerophosphate (didodecanoyl, n-C12:0) [periplasm]. Phosphatidylglycerophosphate transport via ABC system (n-C12:0, periplasm), encoded by WP_002538455.1 or WP_002540509.1 or WP_002540951.1.
- ATP [cytosol] + H2O [cytosol] + Phosphatidylglycerophosphate (ditetradecanoyl, n-C14:0) [cytosol] → ADP [cytosol] + H+ [cytosol] + Phosphate [cytosol] + Phosphatidylglycerophosphate (ditetradecanoyl, n-C14:0) [periplasm]. Phosphatidylglycerophosphate transport via ABC system (n-C14:0, periplasm), encoded by WP_002538455.1 or WP_002540509.1.
- ATP [cytosol] + H2O [cytosol] + Phosphatidylglycerophosphate (ditetradec-7-enoyl, n-C14:1) [cytosol] → ADP [cytosol] + H+ [cytosol] + Phosphate [cytosol] + Phosphatidylglycerophosphate (ditetradec-7-enoyl, n-C14:1) [periplasm]. Phosphatidylglycerophosphate transport via ABC system (n-C14:1, periplasm), encoded by WP_002538455.1 or WP_002540509.1.
- ATP [cytosol] + H2O [cytosol] + Phosphatidylglycerophosphate (dihexadecanoyl, n-C16:0) [cytosol] → ADP [cytosol] + H+ [cytosol] + Phosphate [cytosol] + Phosphatidylglycerophosphate (dihexadecanoyl, n-C16:0) [periplasm]. Phosphatidylglycerophosphate transport via ABC system (n-C16:0, periplasm), encoded by WP_002538455.1 or WP_002540509.1 or WP_002540951.1.
- ATP [cytosol] + H2O [cytosol] + Phosphatidylglycerophosphate (dihexadec-9-enoyl, n-C16:1) [cytosol] → ADP [cytosol] + H+ [cytosol] + Phosphate [cytosol] + Phosphatidylglycerophosphate (dihexadec-9-enoyl, n-C16:1) [periplasm]. Phosphatidylglycerophosphate transport via ABC system (n-C16:1, periplasm), encoded by WP_002538455.1 or WP_002540509.1 or WP_002540951.1.
- ATP [cytosol] + H2O [cytosol] + Phosphatidylglycerophosphate (dioctadecanoyl, n-C18:0) [cytosol] → ADP [cytosol] + H+ [cytosol] + Phosphate [cytosol] + Phosphatidylglycerophosphate (dioctadecanoyl, n-C18:0) [periplasm]. Phosphatidylglycerophosphate transport via ABC system (n-C18:0, periplasm), encoded by WP_002538455.1 or WP_002540509.1 or WP_002540951.1.
- ATP [cytosol] + H2O [cytosol] + Phosphatidylglycerophosphate (dioctadec-11-enoyl, n-C18:1) [cytosol] → ADP [cytosol] + H+ [cytosol] + Phosphate [cytosol] + Phosphatidylglycerophosphate (dioctadec-11-enoyl, n-C18:1) [periplasm]. Phosphatidylglycerophosphate transport via ABC system (n-C18:1, periplasm), encoded by WP_002538455.1 or WP_002540509.1 or WP_002540951.1.
- 3 Sodium [periplasm] + Phosphate [periplasm] → 3 Sodium [cytosol] + Phosphate [cytosol]. Phosphate transport in via three Na+ symporter (periplasm), encoded by WP_002538866.1.
- Sodium [periplasm] + (R)-Pantothenate [periplasm] → Sodium [cytosol] + (R)-Pantothenate [cytosol]. Pantothenate sodium symporter (periplasm), encoded by WP_002542003.1.
- H+ [periplasm] + Propionate (n-C3:0) [periplasm] → H+ [cytosol] + Propionate (n-C3:0) [cytosol]. H+/Propionate symporter (periplasm), encoded by WP_002541988.1.
- Sodium [periplasm] + Propionate (n-C3:0) [periplasm] → Sodium [cytosol] + Propionate (n-C3:0) [cytosol]. Na+/Propionate symporter (periplasm), encoded by WP_002541988.1 or WP_002542610.1.
- H+ [periplasm] + Phenylpropanoate [periplasm] ⇌ H+ [cytosol] + Phenylpropanoate [cytosol]. 3-phenylpropionate transport via proton symport, reversible (periplasm), encoded by WP_002541993.1.
- ATP [cytosol] + H2O [cytosol] + L-Proline [periplasm] → ADP [cytosol] + H+ [cytosol] + Phosphate [cytosol] + L-Proline [cytosol]. L-proline transport via ABC system (periplasm), encoded by (WP_002538027.1 and WP_002538028.1 and WP_002538029.1) or (WP_002539042.1 and WP_002539044.1 and WP_002539045.1 and WP_002539046.1).
- ATP [cytosol] + H2O [cytosol] + L-Prolinylglycine [periplasm] → ADP [cytosol] + H+ [cytosol] + Phosphate [cytosol] + L-Prolinylglycine [cytosol]. L-Prolinylglycine (Pro-Gly) transport via ABC system (periplasm), encoded by WP_002535483.1 and WP_002535484.1 and WP_002535486.1 and WP_002535487.1 and WP_002535489.1.
- Sodium [periplasm] + L-Proline [periplasm] → Sodium [cytosol] + L-Proline [cytosol]. Na+/Proline-L symporter (periplasm), encoded by WP_002542610.1.
- ATP [cytosol] + H2O [cytosol] + Putrescine [periplasm] → ADP [cytosol] + H+ [cytosol] + Phosphate [cytosol] + Putrescine [cytosol]. Putrescine transport via ABC system (periplasm) (EC 3.6.3.31), encoded by WP_002540675.1 or (WP_002537165.1 and WP_002537166.1 and WP_002537168.1 and WP_002537170.1) or (WP_002538529.1 and WP_002542167.1 and WP_002542171.1 and WP_039850583.1) or (WP_002539970.1 and WP_002539971.1 and WP_002539973.1 and WP_002539974.1) or (WP_002540674.1 and WP_002540675.1 and WP_002542167.1 and WP_002542171.1) or (WP_002540675.1 and WP_002542167.1 and WP_002542171.1 and WP_039850583.1) or (WP_002540725.1 and WP_002540726.1 and WP_002540727.1 and WP_002540728.1) or (WP_002542164.1 and WP_002542169.1 and WP_002542171.1 and WP_039850583.1) or (WP_002542167.1 and WP_002542169.1 and WP_002542171.1 and WP_039850583.1).
- Ornithine [cytosol] + Putrescine [periplasm] ⇌ Putrescine [cytosol] + Ornithine [periplasm]. Putrescine/ornithine antiporter (periplasm), encoded by WP_002539194.1.
- Ornithine [cytosol] + L-Arginine [periplasm] ⇌ L-Arginine [cytosol] + Ornithine [periplasm]. Arginine/ornithine antiporter (periplasm), encoded by WP_002540543.1.
- Agmatine [cytosol] + L-Arginine [periplasm] ⇌ L-Arginine [cytosol] + Agmatine [periplasm]. Arginine/agmatine antiport (periplasm), encoded by WP_002538845.1.
- L-Arginine [cytosol] + H+ [periplasm] → H+ [cytosol] + L-Arginine [periplasm]. L-arginine transport out via proton antiport (cytoplasm to periplasm), encoded by WP_039849746.1.
- ATP [cytosol] + H2O [cytosol] + L-Arginine [periplasm] → ADP [cytosol] + L-Arginine [cytosol] + H+ [cytosol] + Phosphate [cytosol]. L-arginine transport via ABC system (periplasm) (EC 3.6.3.21), encoded by (WP_002539042.1 and WP_002539044.1 and WP_002539045.1 and WP_002539046.1) or (WP_002541009.1 and WP_002541011.1 and WP_002541012.1 and WP_002541015.1).
- ATP [cytosol] + H2O [cytosol] + Ornithine [periplasm] → ADP [cytosol] + H+ [cytosol] + Ornithine [cytosol] + Phosphate [cytosol]. Ornithine transport via ABC system (periplasm) (EC 3.6.3.21), encoded by WP_002541009.1 and WP_002541011.1 and WP_002541012.1 and WP_002541015.1.
- H+ [periplasm] + Putrescine [periplasm] → H+ [cytosol] + Putrescine [cytosol]. Putrescine transport in via proton symport, encoded by WP_002539194.1.
- Sodium [periplasm] + Pyruvate [periplasm] → Sodium [cytosol] + Pyruvate [cytosol]. Pyruvate transport via sodium symport, encoded by WP_002541988.1.
- ATP [cytosol] + H2O [cytosol] + D-Ribose [periplasm] → ADP [cytosol] + H+ [cytosol] + Phosphate [cytosol] + D-Ribose [cytosol]. D-ribose transport via ABC system (periplasm) (EC 3.6.3.17), encoded by WP_002540647.1 or (WP_002540647.1 and WP_002542252.1 and WP_051997532.1) or (WP_002540647.1 and WP_002541171.1 and WP_039850226.1 and WP_051997532.1) or (WP_002541171.1 and WP_002541172.1 and WP_002541174.1 and WP_002541175.1).
- ATP [cytosol] + H2O [cytosol] + Salmochelin-S4 [cytosol] → ADP [cytosol] + H+ [cytosol] + Phosphate [cytosol] + Salmochelin-S4 [periplasm]. Salmochelin S4 transport via ABC system periplasm, encoded by WP_002541897.1 or WP_002542593.1.
- H+ [periplasm] + L-Serine [periplasm] ⇌ H+ [cytosol] + L-Serine [cytosol]. L-serine reversible transport via proton symport (periplasm), encoded by WP_002541361.1.
- Sodium [periplasm] + L-Serine [periplasm] → Sodium [cytosol] + L-Serine [cytosol]. L-serine via sodium symport (periplasm), encoded by WP_002535042.1.
- ATP [cytosol] + H2O [cytosol] + Spermidine [periplasm] → ADP [cytosol] + H+ [cytosol] + Phosphate [cytosol] + Spermidine [cytosol]. Spermidine transport via ABC system (periplasm) (EC 3.6.3.31), encoded by (WP_002537165.1 and WP_002537166.1 and WP_002537168.1 and WP_002537170.1) or (WP_002539970.1 and WP_002539971.1 and WP_002539973.1 and WP_002539974.1) or (WP_002540725.1 and WP_002540726.1 and WP_002540727.1 and WP_002540728.1).
- ATP [cytosol] + H2O [cytosol] + Sulfoacetate [periplasm] → ADP [cytosol] + H+ [cytosol] + Phosphate [cytosol] + Sulfoacetate [cytosol]. Sulfoacetate transport via ABC system (periplasm), no gene assigned.
- D-tartrate [periplasm] ⇌ D-tartrate [cytosol]. D Tartrate facilitated transport periplasm, no gene assigned.
- ATP [cytosol] + H2O [cytosol] + Taurine [periplasm] → ADP [cytosol] + H+ [cytosol] + Phosphate [cytosol] + Taurine [cytosol]. Taurine transport via ABC system (periplasm) (EC 3.6.3.36), encoded by WP_002538529.1 and WP_002542470.1 and WP_002542471.1.
- ATP [cytosol] + H2O [cytosol] + Thiamin [periplasm] → ADP [cytosol] + H+ [cytosol] + Phosphate [cytosol] + Thiamin [cytosol]. Thiamine transport via ABC system (periplasm), encoded by WP_002536442.1 and WP_002536445.1 and WP_002536447.1.
- Phosphoenolpyruvate [cytosol] + Trehalose [periplasm] → Pyruvate [cytosol] + Alpha,alpha'-Trehalose 6-phosphate [cytosol]. Trehalose transport via PEP:Pyr PTS (periplasm) (EC 2.7.1.69), encoded by (WP_002537934.1 and WP_002537936.1 and WP_039849981.1) or (WP_002537934.1 and WP_002537935.1 and WP_002537936.1 and WP_039849981.1).
- H+ [periplasm] + L-Tryptophan [periplasm] ⇌ H+ [cytosol] + L-Tryptophan [cytosol]. L-tryptophan reversible transport via proton symport (periplasm), encoded by WP_002541159.1.
- H+ [periplasm] + L-Tyrosine [periplasm] ⇌ H+ [cytosol] + L-Tyrosine [cytosol]. L-tyrosine reversible transport via proton symport (periplasm), encoded by WP_002539210.1.
- ATP [cytosol] + H2O [cytosol] + L-Valine [periplasm] → ADP [cytosol] + H+ [cytosol] + Phosphate [cytosol] + L-Valine [cytosol]. L-valine transport via ABC system (periplasm), encoded by WP_002539042.1 and WP_002539044.1 and WP_002539045.1 and WP_002539046.1.
- H+ [periplasm] + L-Valine [periplasm] ⇌ H+ [cytosol] + L-Valine [cytosol]. L-valine reversible transport via proton symport (periplasm), encoded by WP_082804422.1.
- H+ [periplasm] + Xanthine [periplasm] → H+ [cytosol] + Xanthine [cytosol]. Xanthine transport in via proton symport (periplasm), encoded by WP_002539237.1.
- H+ [periplasm] + D-Xylose [periplasm] → H+ [cytosol] + D-Xylose [cytosol]. D-xylose transport in via proton symport (periplasm), no gene assigned.
- H+ [periplasm] + Arsenate [periplasm] ⇌ Arsenate [cytosol] + H+ [cytosol]. Arsenate reversible transport via symport (periplasm), no gene assigned.
- Arsenate [cytosol] + Sodium [periplasm] → Sodium [cytosol] + Arsenate [periplasm]. Arsenate transporter via sodium antiport (periplasm), encoded by WP_039850183.1.
- ATP [cytosol] + L-Cysteine [cytosol] + H2O [cytosol] → ADP [cytosol] + H+ [cytosol] + Phosphate [cytosol] + L-Cysteine [periplasm]. L-cysteine export via ABC system (cytoplasm to periplasm) (EC 3.6.3.21), encoded by WP_002539160.1 and WP_002539161.1.
- ATP [cytosol] + H2O [cytosol] + L-Cysteine [periplasm] → ADP [cytosol] + L-Cysteine [cytosol] + H+ [cytosol] + Phosphate [cytosol]. L-cysteine uptake via ABC system (periplasm) (EC 3.6.3.21), encoded by WP_002538302.1 and WP_002538304.1 and WP_002538305.1.
- L-Cysteine [cytosol] → L-Cysteine [periplasm]. L-cysteine export via facilitated transport, encoded by WP_002535185.1 or WP_002536732.1 or WP_002538412.1 or WP_002539884.1 or WP_039849970.1.
- H+ [periplasm] + D Arabinose [periplasm] → H+ [cytosol] + D Arabinose [cytosol]. D-arabinose transport via proton symport (periplasm), encoded by WP_002537607.1.
- H+ [periplasm] + D Arabinose [cytosol] → H+ [cytosol] + D Arabinose [periplasm]. D-arabinose transport via proton antiport (periplasm), encoded by WP_002539067.1 or WP_002542519.1.
- Formate [periplasm] + H+ [periplasm] → Formate [cytosol] + H+ [cytosol]. Formate transport via proton symport (uptake only, periplasm), encoded by WP_002540903.1.
- Formate [cytosol] → Formate [periplasm]. Formate transport via diffusion (cytoplasm to periplasm), encoded by WP_002540903.1.
- Formate [cytosol] + Oxalate [periplasm] ⇌ Oxalate [cytosol] + Formate [periplasm]. Oxalate:Formate antiporter (periplasm), encoded by WP_002541357.1.
- ATP [cytosol] + Reduced glutathione [cytosol] + H2O [cytosol] → ADP [cytosol] + H+ [cytosol] + Phosphate [cytosol] + Reduced glutathione [periplasm]. Glutathione export via ABC system (cytoplasm to periplasm), encoded by WP_002540950.1 or (WP_002539160.1 and WP_002539161.1).
- ATP [cytosol] + H2O [cytosol] + Reduced glutathione [periplasm] → ADP [cytosol] + Reduced glutathione [cytosol] + H+ [cytosol] + Phosphate [cytosol]. Reduced glutathione via ABC system (periplasm), encoded by WP_002538168.1 and WP_002538169.1 and WP_002540562.1 and WP_002541688.1.
- H+ [cytosol] + Indole [cytosol] → H+ [periplasm] + Indole [periplasm]. Indole transport via proton symport, irreversible (periplasm), encoded by WP_002535498.1 or WP_002542755.1 or (WP_002542755.1 and WP_002542756.1) or (WP_002537636.1 and WP_002542755.1 and WP_002542756.1).
- H+ [periplasm] + Indole [periplasm] ⇌ H+ [cytosol] + Indole [cytosol]. Indole transport via proton symport, reversible (periplasm), encoded by WP_002541159.1.
- Lactose [cytosol] + H+ [periplasm] → H+ [cytosol] + Lactose [periplasm]. Lactose transport via proton aniport (periplasm), encoded by WP_002537892.1 or WP_002539067.1.
- H+ [periplasm] + Lactose [periplasm] ⇌ H+ [cytosol] + Lactose [cytosol]. Lactose transport via proton symport (periplasm), no gene assigned.
- ATP [cytosol] + H2O [cytosol] + L-Lysine [periplasm] → ADP [cytosol] + H+ [cytosol] + L-Lysine [cytosol] + Phosphate [cytosol]. L-lysine transport via ABC system (periplasm) (EC 3.6.3.21), encoded by WP_002541009.1 and WP_002541011.1 and WP_002541012.1 and WP_002541015.1.
- L-Lysine [cytosol] + H+ [periplasm] → H+ [cytosol] + L-Lysine [periplasm]. L-lysine transport out via proton antiport (cytoplasm to periplasm), encoded by WP_002538406.1 or WP_039849746.1.
- H+ [periplasm] + Melibiose [periplasm] → H+ [cytosol] + Melibiose [cytosol]. Melibiose transport in via symport (periplasm), no gene assigned.
- Melibiose [cytosol] + H+ [periplasm] → H+ [cytosol] + Melibiose [periplasm]. Melibiose transport in via antiport (periplasm), encoded by WP_002539067.1.
- L-Threonine [cytosol] + H+ [periplasm] → H+ [cytosol] + L-Threonine [periplasm]. L-threonine efflux transport via proton antiport (periplasm), encoded by WP_002538330.1 or WP_002541851.1.
- Sodium [periplasm] + L-Threonine [periplasm] → Sodium [cytosol] + L-Threonine [cytosol]. L-threonine  via sodium symport (periplasm), encoded by WP_002535042.1.